L-phenylalanine biosynthesis in Citrobacter koseri ATCC BAA-895

Class: Amino-acid biosynthesis. Proteins placed by automatic annotation (unreviewed entries).

Sub-pathway: phenylpyruvate from prephenate
Step 1 of 1: prephenate dehydratase (EC 4.2.1.51); chorismate mutase (EC 5.4.99.5). Genes: CKO_03919 (A8ANC9)
  prephenate + H(+) = 3-phenylpyruvate + CO2 + H2O [RHEA:21648]
  chorismate = prephenate [RHEA:13897]
